Pathway: Glycine, serine and threonine metabolism - Lacimicrobium alkaliphilum
KEGG pathway lal00260
Organism: Lacimicrobium alkaliphilum (Prokaryotes > Bacteria > other Gammaproteobacteria > Lacimicrobium)
Derived from the reference map by orthology, which does not show that the pathway is active here.
Class: Metabolism > Amino acid metabolism

Serine is derived from 3-phospho-D-glycerate, an intermediate of glycolysis, and glycine is derived from serine. Threonine is an essential amino acid, which animals cannot synthesize. In bacteria and plants, threonine is derived from aspartate.

Threonine biosynthesis, aspartate => homoserine => threonine (module M00018, complete in this genome):
Step 1: L-Aspartate => 4-Phospho-L-aspartate. ATP + L-Aspartate <=> ADP + 4-Phospho-L-aspartate (R00480, EC 2.7.2.4). Catalysed by aspartate kinase: AT746_19485; bifunctional aspartokinase / homoserine dehydrogenase 1: thrA (AT746_15950).
Step 2: 4-Phospho-L-aspartate => L-Aspartate 4-semialdehyde. L-Aspartate 4-semialdehyde + Orthophosphate + NADP+ <=> 4-Phospho-L-aspartate + NADPH + H+ (R02291, EC 1.2.1.11). Catalysed by aspartate-semialdehyde dehydrogenase: AT746_05145.
Step 3: L-Aspartate 4-semialdehyde <=> L-Homoserine. L-Homoserine + NAD+ <=> L-Aspartate 4-semialdehyde + NADH + H+ (R01773, EC 1.1.1.3). Catalysed by bifunctional aspartokinase / homoserine dehydrogenase 1: thrA. Alternatively: L-Homoserine + NADP+ <=> L-Aspartate 4-semialdehyde + NADPH + H+ (R01775, EC 1.1.1.3). Catalysed by bifunctional aspartokinase / homoserine dehydrogenase 1: thrA.
Step 4: L-Homoserine => O-Phospho-L-homoserine. ATP + L-Homoserine <=> ADP + O-Phospho-L-homoserine (R01771, EC 2.7.1.39). Catalysed by homoserine kinase: AT746_15945.
Step 5: O-Phospho-L-homoserine => L-Threonine. O-Phospho-L-homoserine + H2O <=> L-Threonine + Orthophosphate (R01466, EC 4.2.3.1). Catalysed by threonine synthase: AT746_15940.

Serine biosynthesis, glycerate-3P => serine (module M00020, complete in this genome):
Step 1: 3-Phospho-D-glycerate <=> 3-Phosphonooxypyruvate. 3-Phospho-D-glycerate + NAD+ <=> 3-Phosphonooxypyruvate + NADH + H+ (R01513, EC 1.1.1.95). Catalysed by D-3-phosphoglycerate dehydrogenase / 2-oxoglutarate reductase: AT746_15355.
Step 2: 3-Phosphonooxypyruvate <=> O-Phospho-L-serine. O-Phospho-L-serine + 2-Oxoglutarate <=> 3-Phosphonooxypyruvate + L-Glutamate (R04173, EC 2.6.1.52). Catalysed by phosphoserine aminotransferase: AT746_09935.
Step 3: O-Phospho-L-serine => L-Serine. O-Phospho-L-serine + H2O <=> L-Serine + Orthophosphate (R00582, EC 3.1.3.3). Catalysed by phosphoserine phosphatase: AT746_05020, AT746_02010.

Betaine biosynthesis, choline => betaine (module M00555, complete in this genome):
Step 1: Choline => Betaine aldehyde. Choline + Acceptor <=> Betaine aldehyde + Reduced acceptor (R01025, EC 1.1.99.1). Catalysed by choline dehydrogenase: AT746_15650.
Step 2: Betaine aldehyde => Betaine. Betaine aldehyde + NAD+ + H2O <=> Betaine + NADH + 2 H+ (R02565, EC 1.2.1.8). Catalysed by betaine-aldehyde dehydrogenase: AT746_00800. Alternatively: Betaine aldehyde + NADP+ + H2O <=> Betaine + NADPH + 2 H+ (R02566, EC 1.2.1.8). Catalysed by betaine-aldehyde dehydrogenase: AT746_00800.

Glycine cleavage system (module M00621, partly present):
Step 1: Glycine + Lipoylprotein => [Protein]-S8-aminomethyldihydrolipoyllysine + CO2. Reaction R03425. No gene is listed for this step.
Step 2: [Protein]-S8-aminomethyldihydrolipoyllysine + Tetrahydrofolate <=> Dihydrolipoylprotein + 5,10-Methylenetetrahydrofolate + Ammonia (R04125, EC 2.1.2.10). Catalysed by glycine cleavage system T protein (aminomethyltransferase): gcvT (AT746_04205).
Step 3: Dihydrolipoylprotein => Lipoylprotein. Dihydrolipoylprotein + NAD+ <=> Lipoylprotein + NADH + H+ (R03815, EC 1.8.1.4). Catalysed by dihydrolipoyl dehydrogenase: AT746_16075.
Step 4: From the substrate of step 2: Glycine + Tetrahydrofolate => Ammonia + 5,10-Methylenetetrahydrofolate. Glycine + Tetrahydrofolate + NAD+ <=> 5,10-Methylenetetrahydrofolate + Ammonia + CO2 + NADH + H+ (R01221, EC 1.4.1.27). Catalysed by dihydrolipoyl dehydrogenase: AT746_16075; glycine cleavage system T protein (aminomethyltransferase): gcvT; glycine cleavage system H protein: AT746_04210.

Further reactions:
Glycine <=> L-Serine. 5,10-Methylenetetrahydrofolate + Glycine + H2O <=> Tetrahydrofolate + L-Serine (R00945, EC 2.1.2.1). Catalysed by glycine hydroxymethyltransferase: glyA (AT746_13775).
L-Serine => Pyruvate. L-Serine <=> Pyruvate + Ammonia (R00220, EC 4.3.1.17, 4.3.1.19). Catalysed by L-serine dehydratase: AT746_11265; threonine dehydratase: AT746_19335.
Glycine <=> L-2-Amino-3-oxobutanoic acid. Acetyl-CoA + Glycine <=> CoA + L-2-Amino-3-oxobutanoic acid (R00371, EC 2.3.1.29). Catalysed by glycine C-acetyltransferase: AT746_18710.
L-Threonine => 2-Oxobutanoate. L-Threonine <=> 2-Oxobutanoate + Ammonia (R00996, EC 4.3.1.19). Catalysed by threonine dehydratase: AT746_19335.
L-Threonine => L-2-Amino-3-oxobutanoic acid. L-Threonine + NAD+ <=> L-2-Amino-3-oxobutanoic acid + NADH + H+ (R01465, EC 1.1.1.103). Catalysed by threonine 3-dehydrogenase: tdh (AT746_18705).
D-Serine <=> Pyruvate. D-Serine <=> Pyruvate + Ammonia (R00221, EC 4.3.1.18). Catalysed by D-serine dehydratase: AT746_02095.
L-Serine => Phosphatidylserine. CDP-diacylglycerol + L-Serine <=> CMP + Phosphatidylserine (R01800, EC 2.7.8.8). Catalysed by CDP-diacylglycerol---serine O-phosphatidyltransferase: AT746_13375.
L-Serine => L-Tryptophan. L-Serine + Indoleglycerol phosphate <=> L-Tryptophan + D-Glyceraldehyde 3-phosphate + H2O (R02722, EC 4.2.1.20). Catalysed by tryptophan synthase alpha chain: AT746_11085; tryptophan synthase beta chain: AT746_11080.
D-Glycerate => 3-Phospho-D-glycerate. ATP + D-Glycerate <=> ADP + 3-Phospho-D-glycerate (R01514, EC 2.7.1.31). Catalysed by D-glycerate 3-kinase: AT746_01430.
2-Phospho-D-glycerate <=> 3-Phospho-D-glycerate (R01518, EC 5.4.2.12). Catalysed by 2,3-bisphosphoglycerate-independent phosphoglycerate mutase: AT746_18050.

Modules complete in this genome:
Serine biosynthesis, glycerate-3P => serine (M00020)
Threonine biosynthesis, aspartate => homoserine => threonine (M00018)
Betaine biosynthesis, choline => betaine (M00555)
